Organism: Selaginella moellendorffii
Source: MapMan bin assignment (PLAZA 5.0)

Genes assigned to this bin (1):
- SMO236G0112

MapMan bin: Multi-process regulation > TOR (Target Of Rapamycin) signalling > TORC complex > regulatory component LST8
Identifier: 27.10.1.3
Parent bin: Multi-process regulation > TOR (Target Of Rapamycin) signalling > TORC complex
